Organism: Anaeromyces robustus. Proteins placed by automatic annotation (unreviewed entries).

Sub-pathway: alpha-D-mannose 1-phosphate from D-fructose 6-phosphate
Step 1 of 2: mannose-6-phosphate isomerase (EC 5.3.1.8). Genes: BCR32DRAFT_211229 (A0A1Y1WD45), BCR32DRAFT_297061 (A0A1Y1WPD8)
  D-mannose 6-phosphate = D-fructose 6-phosphate [RHEA:12356]
Step 2 of 2: phosphomannomutase (EC 5.4.2.8). Genes: BCR32DRAFT_232344 (A0A1Y1X845)
  alpha-D-mannose 1-phosphate = D-mannose 6-phosphate [RHEA:11140]

Pathway: GDP-alpha-D-mannose biosynthesis (nucleotide-sugar biosynthesis) in Anaeromyces robustus.
